# Riboflavin metabolism - Rubripirellula lacrimiformis
KEGG pathway rlc00740
Organism: Rubripirellula lacrimiformis (Prokaryotes > Bacteria > Planctomycetota > Rubripirellula)
The steps and any description are KEGG's general ones. This genome's genes are matched to them by orthology.
Class: Metabolism > Metabolism of cofactors and vitamins

## Riboflavin biosynthesis, plants and bacteria, GTP => riboflavin/FMN/FAD (module M00125, partly present)
1) GTP => 2,5-Diamino-6-(5-phospho-D-ribosylamino)pyrimidin-4(3H)-one. GTP + 4 H2O <=> Formate + 2,5-Diamino-6-(5-phospho-D-ribosylamino)pyrimidin-4(3H)-one + 2 Orthophosphate (R00425, EC 3.5.4.25). Catalysed by 3,4-dihydroxy 2-butanone 4-phosphate synthase / GTP cyclohydrolase II: ribBA (K227x_63040).
2) 2,5-Diamino-6-(5-phospho-D-ribosylamino)pyrimidin-4(3H)-one => 5-Amino-6-(5'-phosphoribosylamino)uracil. 2,5-Diamino-6-(5-phospho-D-ribosylamino)pyrimidin-4(3H)-one + H2O <=> 5-Amino-6-(5'-phosphoribosylamino)uracil + Ammonia (R03459, EC 3.5.4.26). Catalysed by diaminohydroxyphosphoribosylaminopyrimidine deaminase / 5-amino-6-(5-phosphoribosylamino)uracil reductase: ribD (K227x_11840).
3) 5-Amino-6-(5'-phosphoribosylamino)uracil => 5-Amino-6-(5'-phospho-D-ribitylamino)uracil. 5-Amino-6-(5'-phospho-D-ribitylamino)uracil + NADP+ <=> 5-Amino-6-(5'-phosphoribosylamino)uracil + NADPH + H+ (R03458, EC 1.1.1.193). Catalysed by diaminohydroxyphosphoribosylaminopyrimidine deaminase / 5-amino-6-(5-phosphoribosylamino)uracil reductase: ribD.
4) 5-Amino-6-(5'-phospho-D-ribitylamino)uracil => 5-Amino-6-(1-D-ribitylamino)uracil. Reaction R07280. No gene is listed for this step.
5) New starting compound: D-Ribulose 5-phosphate => L-3,4-Dihydroxybutan-2-one 4-phosphate. D-Ribulose 5-phosphate <=> L-3,4-Dihydroxybutan-2-one 4-phosphate + Formate (R07281, EC 4.1.99.12). Catalysed by 3,4-dihydroxy 2-butanone 4-phosphate synthase / GTP cyclohydrolase II: ribBA.
6) 5-Amino-6-(1-D-ribitylamino)uracil + L-3,4-Dihydroxybutan-2-one 4-phosphate => 6,7-Dimethyl-8-(D-ribityl)lumazine. 5-Amino-6-(1-D-ribitylamino)uracil + L-3,4-Dihydroxybutan-2-one 4-phosphate <=> 6,7-Dimethyl-8-(D-ribityl)lumazine + 2 H2O + Orthophosphate (R04457, EC 2.5.1.78). Catalysed by 6,7-dimethyl-8-ribityllumazine synthase: ribH (K227x_36660).
7) 6,7-Dimethyl-8-(D-ribityl)lumazine => Riboflavin. 2 6,7-Dimethyl-8-(D-ribityl)lumazine <=> Riboflavin + 5-Amino-6-(1-D-ribitylamino)uracil (R00066, EC 2.5.1.9). Catalysed by riboflavin synthase: ribE (K227x_47530).
8) Riboflavin => FMN. ATP + Riboflavin <=> ADP + FMN (R00549, EC 2.7.1.26). Catalysed by riboflavin kinase / FMN adenylyltransferase: ribF (K227x_08960).
9) FMN => FAD. ATP + FMN <=> Diphosphate + FAD (R00161, EC 2.7.7.2). Catalysed by riboflavin kinase / FMN adenylyltransferase: ribF.

## Further reactions
* Dimethylallyl phosphate + Reduced FMN => Prenylated FMNH2. Dimethylallyl phosphate + Reduced FMN <=> Prenylated FMNH2 + Orthophosphate (R11225, EC 2.5.1.129). Catalysed by flavin prenyltransferase: K227x_37180.
* Dimethylallyl diphosphate => Dimethylallyl phosphate. Dimethylallyl diphosphate + H2O <=> Dimethylallyl phosphate + Orthophosphate (R12896, EC 3.6.1.-). Catalysed by ADP-ribose diphosphatase: nudF (K227x_49700).

## Compounds on the reference map, across all species
FAD; GTP; FMN; D-Ribulose 5-phosphate; Dimethylallyl diphosphate; Riboflavin; Ribitol; Reduced riboflavin; 5-Amino-6-(5'-phosphoribosylamino)uracil; 2,5-Diamino-6-(5-phospho-D-ribosylamino)pyrimidin-4(3H)-one; FADH2; Prenol; Lumichrome; Reduced FMN; Dimethylbenzimidazole; 6,7-Dimethyl-8-(D-ribityl)lumazine; 5-Amino-6-(5'-phospho-D-ribitylamino)uracil; 5-Amino-6-(1-D-ribitylamino)uracil; 7-Hydroxy-6-methyl-8-ribityllumazine; L-3,4-Dihydroxybutan-2-one 4-phosphate; 2-Amino-5-formylamino-6-(5-phospho-D-ribosylamino)pyrimidin-4(3H)-one; 2,5-Diamino-6-(5-phospho-D-ribitylamino)pyrimidin-4(3H)-one; Dimethylallyl phosphate; Prenylated FMNH2

## Related pathways
* Pentose phosphate pathway; Pentose and glucuronate interconversions; Purine metabolism; Porphyrin metabolism; Terpenoid backbone biosynthesis
